MapMan bin: Nutrient uptake > nitrogen assimilation > ammonium assimilation > glutamate synthase activities > Fd-dependent glutamate synthase (Fd-GOGAT)
Species: Oryza sativa Kitaake
Database: MapMan bin assignment (PLAZA 5.0)
Identifier: 25.1.4.2.1
Parent bin: Nutrient uptake > nitrogen assimilation > ammonium assimilation > glutamate synthase activities

Genes assigned to this bin (1):
- OsKitaake07g258500
